One subsystem of SRR22360832_bin.23 (ParkinsonLab/Chicken_microbiome), a genome-scale metabolic model of Candidatus Scatosoma pullistercoris: 4 reactions and 3 genes.

- 2-Oxoglutarate + L-Leucine <-> L-Glutamate + 4MOP in the cytosol. L-Leucine:2-oxoglutarate aminotransferase (EC 2.6.1.42), encoded by k141_130076_3462_2548.
- 2-Oxoglutarate + L-Valine <-> L-Glutamate + 3-Methyl-2-oxobutanoate in the cytosol. L-Valine:2-oxoglutarate aminotransferase (EC 2.6.1.42), encoded by k141_130076_3462_2548.
- 2-Oxoglutarate + L-Isoleucine <-> L-Glutamate + 3MOP in the cytosol. L-Isoleucine:2-oxoglutarate aminotransferase (EC 2.6.1.42), encoded by k141_130076_3462_2548.
- H2O + Acetyl-CoA + 3-Methyl-2-oxobutanoate -> H+ + CoA + 2-Isopropylmalate in the cytosol. acetyl-CoA:3-methyl-2-oxobutanoate C-acetyltransferase (thioester-hydrolysing, carboxymethyl-forming) (EC 2.3.3.13, 4.1.3.12), encoded by k141_170603_5707_4280 or k141_173266_4039_5541.

Genes: k141_130076_3462_2548, k141_170603_5707_4280, k141_173266_4039_5541

Subsystem: L-leucine biosynthesis